Organism: Utricularia gibba
Source: PlantRegMap
Method: promoter scan with the factor's binding motif, no further support

Genes with the motif in their promoter (608):
ctg21787.g27451, Scf00254.g13885, Scf00419.g17360, Scf00769.g21589, Scf00669.g20668, Scf00319.g15387, Scf00301.g15031, Scf00080.g7321, Scf00006.g1154, Scf00843.g22186, Scf00276.g14433, Scf00057.g5996, Scf00061.g6272, Scf01463.g24872, Scf00706.g21005, Scf00131.g9941, Scf00525.g19022, Scf00452.g17912, Scf00274.g14375, Scf00248.g13734, Scf00742.g21340, Scf00604.g19996, Scf00233.g13374, Scf00249.g13752, Scf00093.g8107,
Scf00013.g2002, Scf00151.g10707, Scf00464.g18103, Scf00001.g9, Scf00188.g11944, Scf00414.g17255, Scf01820.g25391, Scf00951.g22906, Scf00538.g19179, Scf00321.g15413, ctg18208.g27254, Scf00025.g3279, Scf00006.g1168, Scf00096.g8235, Scf00027.g3493, Scf00008.g1455, Scf00228.g13195, Scf00084.g7590, Scf00106.g8758, Scf00013.g1970, Scf01342.g24572, Scf00590.g19841, Scf00061.g6268, ctg24120.g27544, Scf00698.g20919,
Scf00212.g12731, Scf00243.g13608, Scf00082.g7506, Scf00148.g10578, Scf00043.g4912, Scf00146.g10481, Scf00155.g10827, Scf00443.g17761, Scf00029.g3641, Scf00655.g20518, Scf00262.g14084, ctg14747.g27023, Scf00732.g21247, Scf00107.g8796, Scf00167.g11295, Scf00438.g17674, Scf00503.g18705, Scf00010.g1652, Scf00127.g9782, Scf00018.g2552, Scf00286.g14685, Scf00100.g8429, Scf00728.g21212, Scf00352.g16091, Scf00212.g12717,
Scf00126.g9729, Scf00129.g9867, Scf00066.g6543, Scf04712.g26544, Scf00081.g7422, Scf01420.g24768, Scf00011.g1784, Scf00134.g10062, Scf00155.g10838, Scf00022.g3024, Scf00324.g15497, Scf00021.g2894, Scf00146.g10465, Scf00039.g4615, Scf00340.g15820, Scf00558.g19437, Scf00173.g11487, Scf00056.g5909, Scf00644.g20407, Scf00363.g16319, Scf00207.g12588, Scf00035.g4216, Scf00029.g3693, Scf00020.g2783, Scf00058.g6044,
Scf00138.g10194, Scf00031.g3872, Scf00603.g19980, Scf00850.g22247, Scf00763.g21533, Scf00033.g4102, Scf00544.g19282, Scf00129.g9835, Scf00036.g4357, Scf00073.g6953, Scf00661.g20571, Scf00453.g17934, Scf00100.g8439, Scf00008.g1353, Scf00454.g17956, Scf00661.g20572, Scf00048.g5347, Scf00180.g11680, Scf00279.g14517, Scf00336.g15740, Scf00236.g13445, Scf00001.g137, Scf00224.g13078, Scf00042.g4809, Scf00167.g11284,
Scf00191.g12034, Scf00852.g22265, Scf02276.g25748, Scf00054.g5736, Scf00337.g15766, Scf00210.g12661, Scf00693.g20862, ctg33497.g27889, Scf01032.g23368, Scf00106.g8757, Scf00118.g9380, Scf00191.g12008, Scf00036.g4288, Scf00609.g20055, Scf02898.g26053, Scf00401.g17030, Scf01108.g23745, Scf03921.g26326, Scf00093.g8106, Scf00006.g1167, Scf01509.g24966, Scf01868.g25435, Scf00548.g19322, Scf00087.g7776, Scf00640.g20350,
Scf00020.g2766, Scf00080.g7352, Scf00572.g19626, Scf00277.g14439, Scf00094.g8167, Scf00782.g21711, Scf00229.g13254, Scf00234.g13401, Scf00341.g15865, Scf00565.g19520, Scf00092.g8043, Scf00544.g19277, Scf00018.g2573, Scf00001.g281, Scf00033.g4048, Scf00098.g8360, Scf00924.g22757, Scf00341.g15857, Scf00067.g6618, Scf00951.g22912, Scf00029.g3698, Scf00001.g292, Scf00903.g22618, Scf00125.g9681, Scf00441.g17731,
Scf00732.g21246, Scf00008.g1448, Scf00004.g865, Scf00746.g21378, Scf00063.g6391, Scf00145.g10449, Scf00325.g15515, Scf00766.g21557, Scf00153.g10752, Scf00387.g16758, Scf00057.g5950, Scf00197.g12246, Scf00764.g21543, Scf00055.g5836, Scf00103.g8612, Scf00126.g9715, Scf00024.g3204, Scf00380.g16626, Scf00793.g21808, Scf00162.g11142, Scf00837.g22126, Scf00221.g13028, Scf00680.g20744, Scf00022.g3034, Scf02276.g25749,
Scf00011.g1747, Scf00072.g6864, ctg24433.g27559, Scf00072.g6907, Scf00030.g3765, Scf00061.g6237, ctg25305.g27608, Scf00785.g21743, Scf00074.g6978, Scf00512.g18854, Scf00001.g291, Scf00017.g2489, Scf01037.g23398, Scf00252.g13821, Scf00048.g5289, Scf00303.g15068, Scf00064.g6443, ctg18208.g27255, Scf00272.g14334, Scf00284.g14641, Scf00274.g14374, Scf00178.g11621, Scf00146.g10466, Scf00851.g22261, Scf01011.g23242,
Scf00214.g12786, Scf00452.g17913, Scf00506.g18753, Scf00004.g782, Scf00795.g21831, Scf00270.g14276, Scf00034.g4163, ctg42114.g28133, Scf00304.g15093, Scf00387.g16749, Scf00601.g19962, Scf00438.g17678, Scf00151.g10699, Scf00248.g13723, Scf00639.g20335, Scf00224.g13091, Scf00008.g1468, Scf00161.g11073, Scf00046.g5162, Scf00108.g8866, Scf00015.g2210, Scf00087.g7753, Scf00558.g19438, Scf00131.g9957, Scf00112.g9073,
Scf00167.g11283, Scf00578.g19711, Scf00027.g3505, Scf00006.g1077, Scf00175.g11542, Scf00127.g9760, Scf00001.g65, Scf00229.g13234, Scf00689.g20821, Scf00068.g6711, Scf01403.g24728, Scf00318.g15368, Scf00897.g22579, Scf00208.g12601, Scf00326.g15547, Scf00026.g3419, Scf01049.g23462, Scf00914.g22690, Scf00119.g9415, Scf00030.g3762, Scf00202.g12406, Scf00023.g3126, Scf00031.g3911, Scf00161.g11069, Scf00029.g3649,
Scf00764.g21537, Scf00213.g12767, Scf00049.g5412, Scf00021.g2895, Scf00035.g4217, Scf00020.g2827, Scf00848.g22230, Scf00616.g20110, Scf00080.g7370, Scf01625.g25148, Scf00074.g6979, Scf00010.g1653, Scf00001.g37, Scf00185.g11817, Scf00113.g9123, Scf01902.g25475, Scf00056.g5938, Scf00026.g3379, Scf00246.g13680, Scf00330.g15615, Scf00138.g10193, Scf00124.g9656, Scf00504.g18725, Scf00282.g14582, Scf00290.g14781,
Scf00001.g138, Scf00173.g11488, Scf00146.g10475, Scf00261.g14048, Scf00003.g736, Scf00131.g9926, Scf00346.g15956, Scf00087.g7775, Scf00325.g15514, Scf00865.g22341, Scf00486.g18467, Scf00234.g13408, Scf00358.g16202, ctg16798.g27150, Scf00334.g15705, Scf00014.g2088, Scf00545.g19290, Scf00049.g5369, Scf00002.g433, Scf00474.g18272, Scf01019.g23287, Scf00363.g16317, Scf00150.g10635, Scf00025.g3249, Scf01387.g24674,
ctg20474.g27394, Scf00002.g452, Scf00031.g3860, Scf00721.g21139, Scf00017.g2450, Scf00088.g7808, Scf00029.g3668, Scf01266.g24354, Scf00269.g14258, Scf00565.g19519, Scf02369.g25811, Scf00264.g14122, Scf00067.g6629, Scf00128.g9814, Scf00051.g5517, Scf00194.g12111, Scf00738.g21304, Scf00028.g3559, Scf00528.g19044, Scf00001.g136, Scf00112.g9039, Scf01036.g23395, Scf00092.g8016, Scf01513.g24975, Scf01419.g24766,
Scf00023.g3150, Scf00414.g17250, Scf00019.g2663, Scf00157.g10923, Scf00123.g9597, Scf00530.g19074, Scf00724.g21162, Scf00122.g9528, Scf00393.g16866, Scf00419.g17356, Scf00074.g6971, Scf00843.g22187, ctg10819.g26677, Scf00260.g14020, Scf01067.g23562, Scf00411.g17200, Scf00779.g21673, Scf00122.g9529, Scf00024.g3212, Scf01083.g23629, Scf00078.g7203, Scf00906.g22631, Scf01521.g24995, Scf00029.g3673, Scf00823.g22029,
Scf00846.g22220, Scf00621.g20163, Scf00118.g9386, Scf00283.g14620, Scf00050.g5455, Scf00133.g10023, Scf00214.g12785, Scf04416.g26458, Scf00133.g10022, Scf00728.g21213, Scf00351.g16063, Scf00175.g11543, Scf00031.g3852, Scf00348.g15978, Scf00198.g12262, Scf00225.g13109, Scf00111.g9013, Scf00826.g22058, Scf00029.g3643, Scf00902.g22606, Scf00698.g20917, Scf00175.g11548, Scf00033.g4034, Scf00483.g18395, Scf00051.g5564,
Scf01034.g23377, Scf00081.g7446, Scf00010.g1601, Scf00355.g16160, Scf00136.g10144, Scf00016.g2360, Scf00236.g13444, Scf00213.g12781, Scf00398.g16974, Scf00471.g18218, Scf00039.g4590, Scf00267.g14188, Scf00023.g3151, Scf00159.g10977, Scf00046.g5189, Scf00001.g194, Scf00041.g4715, Scf00023.g3135, Scf00043.g4881, Scf00034.g4113, Scf00396.g16941, Scf00241.g13557, Scf00029.g3640, Scf00337.g15763, Scf00537.g19173,
Scf00069.g6729, Scf00341.g15856, Scf00196.g12174, Scf00003.g707, Scf00276.g14416, ctg56929.g28413, ctg10205.g26612, Scf00033.g4043, Scf00041.g4780, Scf00357.g16187, Scf00192.g12059, Scf00033.g4087, Scf02162.g25695, ctg11999.g26788, Scf00001.g385, Scf00307.g15162, Scf00013.g1971, Scf00504.g18718, Scf00246.g13683, Scf00382.g16665, Scf00904.g22622, Scf00285.g14651, Scf00135.g10117, Scf00102.g8553, Scf00083.g7528,
Scf00102.g8547, Scf00054.g5749, Scf00446.g17831, Scf00062.g6333, Scf01799.g25360, Scf00201.g12363, Scf00098.g8365, Scf00035.g4218, Scf00264.g14123, Scf00225.g13127, Scf00157.g10914, Scf00900.g22599, Scf00159.g10981, Scf00823.g22030, Scf00149.g10610, Scf00197.g12247, Scf00032.g3997, Scf00003.g737, Scf00029.g3676, Scf00018.g2536, Scf00009.g1528, Scf01206.g24163, Scf00041.g4714, Scf00003.g701, Scf00466.g18144,
Scf00433.g17605, Scf00051.g5522, Scf00260.g14039, Scf01333.g24546, Scf00837.g22127, ctg13491.g26931, Scf00381.g16640, Scf00012.g1862, Scf00742.g21341, Scf00110.g8950, Scf00520.g18968, Scf00111.g9008, Scf00038.g4506, Scf00356.g16170, Scf00379.g16615, Scf00971.g23039, Scf00021.g2946, Scf00733.g21257, Scf00315.g15320, Scf00113.g9132, Scf00480.g18332, Scf00752.g21422, ctg13491.g26932, Scf00112.g9059, Scf00037.g4404,
Scf00641.g20359, Scf00186.g11850, Scf00013.g1998, Scf00938.g22830, Scf00380.g16625, Scf00745.g21371, Scf00798.g21845, Scf00538.g19178, Scf00004.g866, Scf00200.g12325, Scf00005.g1058, Scf01486.g24912, Scf00437.g17663, Scf00634.g20298, Scf00047.g5249, Scf00156.g10870, Scf00665.g20619, Scf01809.g25372, Scf00630.g20253, Scf00149.g10605, Scf01271.g24364, Scf00183.g11767, Scf00994.g23164, Scf00278.g14473, Scf00347.g15965,
ctg23664.g27522, Scf00880.g22451, Scf00415.g17278, Scf00906.g22632, Scf00079.g7298, Scf00041.g4741, Scf00358.g16205, Scf00293.g14839, Scf00076.g7126, Scf00061.g6238, Scf00348.g15992, Scf00764.g21538, Scf00948.g22887, Scf00050.g5483, Scf00088.g7797, Scf00124.g9620, Scf00187.g11887, Scf00324.g15485, Scf01001.g23195, Scf00337.g15765, Scf00326.g15540, Scf00169.g11358, Scf00345.g15919, Scf04086.g26366, Scf01745.g25303,
Scf00001.g349, Scf00200.g12326, Scf00201.g12382, Scf00012.g1876, Scf00892.g22533, Scf00210.g12663, Scf00300.g15001, Scf00258.g13981, Scf02740.g25992, Scf00089.g7854, Scf00110.g8960, Scf00641.g20368, Scf00629.g20243, Scf00034.g4117, Scf00393.g16860, Scf00095.g8205, Scf00142.g10361, Scf00063.g6388, Scf00024.g3213, Scf00844.g22195, Scf00030.g3764, Scf00522.g18989, Scf00210.g12653, Scf00254.g13884, Scf00686.g20789,
Scf00398.g16971, Scf00240.g13542, Scf00184.g11769, Scf00986.g23127, Scf00268.g14234, Scf01365.g24632, Scf00217.g12886, Scf00816.g21989, Scf03061.g26113, Scf00145.g10423, Scf00207.g12595, Scf00357.g16180, Scf00142.g10356, Scf01203.g24150, Scf00396.g16928, Scf00004.g785, Scf00919.g22722, Scf00001.g85, Scf00450.g17885, Scf00072.g6904, Scf00025.g3267, Scf00074.g7001, Scf00345.g15918, Scf00698.g20920, Scf00013.g2044,
Scf03513.g26238, Scf00357.g16186, Scf01084.g23640, Scf00117.g9304, Scf00001.g44, Scf00398.g16968, Scf00061.g6282, Scf00064.g6430

Regulon: Scf00979.g23085 targets
